Peptidoglycan degradation in Winslowiella iniecta

Class: Cell wall degradation. Proteins placed by automatic annotation (unreviewed entries).

Member. Genes: mpaA (NG42_09285, A0A0L7T4E6)
  L-alanyl-gamma-D-glutamyl-meso-2,6-diaminopimelate + H2O = L-alanyl-D-glutamate + meso-2,6-diaminopimelate [RHEA:28398]
